MapMan bin: Protein biosynthesis > ribosome biogenesis > large ribosomal subunit (LSU) > LSU processome > 60S ribosomal subunit cytoplasmic maturation > maturation factor (GDP1)
Species: Beta vulgaris
Database: MapMan bin assignment (PLAZA 5.0)
Identifier: 17.1.2.2.3.7
Parent bin: Protein biosynthesis > ribosome biogenesis > large ribosomal subunit (LSU) > LSU processome > 60S ribosomal subunit cytoplasmic maturation

Genes assigned to this bin (1):
- EL10Ac5g12834
